PGSC0003DMG400028520 targets
Solanum tuberosum, PlantRegMap

Method: promoter motif matches that lie in conserved elements or pass the FunTFBS conservation filter

Targets with a functional binding site (FunTFBS) (44):
PGSC0003DMG400019126 PGSC0003DMG401032161 PGSC0003DMG400013340 PGSC0003DMG400005649 PGSC0003DMG400011087 PGSC0003DMG400008734 PGSC0003DMG400009393 PGSC0003DMG400031529 PGSC0003DMG400006146 PGSC0003DMG400016206 PGSC0003DMG400002069 PGSC0003DMG400015835 PGSC0003DMG400031755 PGSC0003DMG402032161 PGSC0003DMG400040483 PGSC0003DMG402031322 PGSC0003DMG400000181 PGSC0003DMG400031295 PGSC0003DMG400026213 PGSC0003DMG400036901 PGSC0003DMG401018785 PGSC0003DMG400012776 PGSC0003DMG400002151 PGSC0003DMG400024176 PGSC0003DMG400029634
PGSC0003DMG400011177 PGSC0003DMG400016446 PGSC0003DMG401008889 PGSC0003DMG400021821 PGSC0003DMG400010030 PGSC0003DMG400014732 PGSC0003DMG400044387 PGSC0003DMG400004283 PGSC0003DMG400024055 PGSC0003DMG400001896 PGSC0003DMG400021966 PGSC0003DMG400022399 PGSC0003DMG400006360 PGSC0003DMG402009392 PGSC0003DMG400015760 PGSC0003DMG400023159 PGSC0003DMG400018754 PGSC0003DMG400031067 PGSC0003DMG400009181

Targets with a motif in a conserved element (80):
PGSC0003DMG400002539, PGSC0003DMG400041436, PGSC0003DMG400003908, PGSC0003DMG400013260, PGSC0003DMG400017596, PGSC0003DMG400035643, PGSC0003DMG400023738, PGSC0003DMG401016449, PGSC0003DMG400035908, PGSC0003DMG400045199, PGSC0003DMG401001401, PGSC0003DMG400028140, PGSC0003DMG400031035, PGSC0003DMG401007274, PGSC0003DMG400006362, PGSC0003DMG400019236, PGSC0003DMG400004010, PGSC0003DMG401012227, PGSC0003DMG400006451, PGSC0003DMG400016837, PGSC0003DMG400014362, PGSC0003DMG400008418, PGSC0003DMG402024877, PGSC0003DMG400004620, PGSC0003DMG400008709,
PGSC0003DMG400029599, PGSC0003DMG401016183, PGSC0003DMG400022548, PGSC0003DMG400006123, PGSC0003DMG400017216, PGSC0003DMG403024899, PGSC0003DMG400027523, PGSC0003DMG401024846, PGSC0003DMG400020060, PGSC0003DMG400033029, PGSC0003DMG400001271, PGSC0003DMG400002225, PGSC0003DMG400005663, PGSC0003DMG400000404, PGSC0003DMG400012582, PGSC0003DMG400034473, PGSC0003DMG400030691, PGSC0003DMG400008907, PGSC0003DMG400039879, PGSC0003DMG400008761, PGSC0003DMG400002645, PGSC0003DMG400016252, PGSC0003DMG400018526, PGSC0003DMG400037106, PGSC0003DMG400024507,
PGSC0003DMG400016161, PGSC0003DMG400026267, PGSC0003DMG400038918, PGSC0003DMG400019196, PGSC0003DMG400030410, PGSC0003DMG400010230, PGSC0003DMG400025984, PGSC0003DMG400029552, PGSC0003DMG400033565, PGSC0003DMG402010654, PGSC0003DMG400019119, PGSC0003DMG400040064, PGSC0003DMG400031822, PGSC0003DMG400007384, PGSC0003DMG400000138, PGSC0003DMG400004130, PGSC0003DMG400014151, PGSC0003DMG400011250, PGSC0003DMG400012665, PGSC0003DMG400007318, PGSC0003DMG400027333, PGSC0003DMG400027744, PGSC0003DMG400034320, PGSC0003DMG400035274, PYL1,
PGSC0003DMG400007123, PGSC0003DMG400008056, PGSC0003DMG400019408, PGSC0003DMG400019413, PGSC0003DMG400007521
